Starch and sucrose metabolism - Lentisphaerota bacterium zth2
KEGG pathway lbv00500
Organism: Lentisphaerota bacterium zth2 (Prokaryotes > Bacteria > Lentisphaerota > unclassified Lentisphaerota)
Genes are placed on KEGG's reference pathway by orthology. The organism may not use every step.
Only part of this genome's gene assignments is listed here.
Class: Metabolism > Carbohydrate metabolism

[Reactions]
  Amylose <=> Starch (R02110, EC 2.4.1.18). Catalysed by 1,4-alpha-glucan branching enzyme: JYG24_03620.
  D-Glucose 1-phosphate => UDP-glucose. UTP + D-Glucose 1-phosphate <=> Diphosphate + UDP-glucose (R00289, EC 2.7.7.9). Catalysed by UTP--glucose-1-phosphate uridylyltransferase: galU (JYG24_03595).
  Starch => D-Glucose 1-phosphate. Starch + Orthophosphate <=> Amylose + D-Glucose 1-phosphate (R02111, EC 2.4.1.1). Catalysed by glycogen phosphorylase: glgP (JYG24_03630).
  D-Glucose 6-phosphate <=> D-Fructose 6-phosphate (R00771, EC 5.3.1.9). Catalysed by glucose-6-phosphate isomerase: pgi (JYG24_09820).
  Starch <=> Dextrin + Maltose (R02112, EC 3.2.1.1). Catalysed by alpha-amylase: JYG24_09980.
  Maltodextrin => Maltose. Maltodextrin + H2O <=> Maltose (R11262, EC 3.2.1.1). Catalysed by alpha-amylase: JYG24_09980.
  Sucrose => D-Glucose + D-Fructose. Sucrose + H2O <=> D-Fructose + D-Glucose (R00801, EC 3.2.1.26). Catalysed by beta-fructofuranosidase: JYG24_03565.
  Sucrose 6-phosphate => D-Fructose + D-Glucose 6-phosphate. Sucrose 6-phosphate + H2O <=> D-Fructose + D-Glucose 6-phosphate (R03921, EC 3.2.1.26). Catalysed by beta-fructofuranosidase: JYG24_03565.
